Organism: Vandammella animalimorsus. Proteins placed by automatic annotation (unreviewed entries).

Sub-pathway: D-ribose 5-phosphate from D-ribulose 5-phosphate (non-oxidative stage)
Step 1 of 1: ribose-5-phosphate isomerase (EC 5.3.1.6). Genes: rpiA (CK625_11495, A0A2A2AF95)
  aldehydo-D-ribose 5-phosphate = D-ribulose 5-phosphate [RHEA:14657]

Sub-pathway: D-glyceraldehyde 3-phosphate and beta-D-fructose 6-phosphate from D-ribose 5-phosphate and D-xylulose 5-phosphate (non-oxidative stage)
Step 2 of 3: transaldolase (EC 2.2.1.2). Genes: tal (CK625_10575, A0A2A2AG17)
  D-sedoheptulose 7-phosphate + D-glyceraldehyde 3-phosphate = D-erythrose 4-phosphate + beta-D-fructose 6-phosphate [RHEA:17053]

Pathway: pentose phosphate pathway (carbohydrate degradation) in Vandammella animalimorsus.
